L-proline biosynthesis in Francisella tularensis subsp. tularensis SCHU S4

Class: Amino-acid biosynthesis. Proteins placed by automatic annotation (unreviewed entries).

Sub-pathway: L-proline from L-glutamate 5-semialdehyde
Step 1 of 1: pyrroline-5-carboxylate reductase (EC 1.5.1.2). Genes: proC (FTT_1559c, Q5NER0)
  L-proline + NAD(+) = (S)-1-pyrroline-5-carboxylate + NADH + 2 H(+) [RHEA:14105]
  L-proline + NADP(+) = (S)-1-pyrroline-5-carboxylate + NADPH + 2 H(+) [RHEA:14109]
